One subsystem of phaeogem Pelvetia canaliculata, a genome-scale metabolic model of Pelvetia canaliculata: 7 reactions and 58 genes.

1. 2.7.8.11-RXN
   a CDP-diacylglycerol + myo-inositol -> a 1-phosphatidyl-1D-myo-inositol + CMP + H+  (cytosol)
   Genes: (P_canaliculata_contig66428_20059_1) or (P_canaliculata_contig14_5155_1)

2. 1-phosphatidylinositol-3-kinase
   a 1-phosphatidyl-1D-myo-inositol + ATP -> a 1-phosphatidyl-1D-myo-inositol 3-phosphate + ADP + H+  (cytosol)
   Genes: (P_canaliculata_contig30558_13657_1 and P_canaliculata_contig11544_1971_1 and P_canaliculata_contig2650_12401_1) or (P_canaliculata_contig14133_5320_1) or (P_canaliculata_contig12573_3371_1) or (P_canaliculata_contig11544_1971_1) or (P_canaliculata_contig17800_9013_1) or (P_canaliculata_contig11544_1970_1) or (P_canaliculata_contig5758_18837_1) or (P_canaliculata_contig12573_3372_1) or (P_canaliculata_contig11544_1972_1) or (P_canaliculata_contig3604_14955_1) or (P_canaliculata_contig6151_19444_1) or (P_canaliculata_contig7453_21047_1) or (P_canaliculata_contig708_20590_1 and P_canaliculata_contig11544_1970_1 and P_canaliculata_contig11544_1972_1) or (P_canaliculata_contig2650_12401_1) or (P_canaliculata_contig39369_15633_1 and P_canaliculata_contig9425_23441_1) or (P_canaliculata_contig11544_1970_1 and P_canaliculata_contig11544_1972_1) or (P_canaliculata_contig1303_3930_1) or (P_canaliculata_contig10535_730_1 and P_canaliculata_contig22799_11109_1 and P_canaliculata_contig41091_15992_1 and P_canaliculata_contig16738_8230_1) or (P_canaliculata_contig708_20590_1) or (P_canaliculata_contig30558_13657_1 and P_canaliculata_contig11544_1971_1)

3. 1-phosphatidylinositol-3-phosphate 5-kinase
   a 1-phosphatidyl-1D-myo-inositol 3-phosphate + ATP -> 1-phosphatidyl-1D-myo-inositol 3,5-bisphosphate + ADP + H+  (cytosol)
   Genes: (P_canaliculata_contig378_15332_1) or (P_canaliculata_contig11103_1442_1) or (P_canaliculata_contig27395_12680_1 and P_canaliculata_contig6402_19783_1) or (P_canaliculata_contig32240_14062_1) or (P_canaliculata_contig23897_11506_1 and P_canaliculata_contig6402_19783_1 and P_canaliculata_contig27395_12680_1 and P_canaliculata_contig1249_3248_1 and P_canaliculata_contig2359_11407_1 and P_canaliculata_contig349_14678_1 and P_canaliculata_contig3429_14569_1) or (P_canaliculata_contig154_6766_1)

4. 1-phosphatidylinositol 4-kinase
   a 1-phosphatidyl-1D-myo-inositol + ATP -> ADP + H+ + a 1-phosphatidyl-1D-myo-inositol 4-phosphate  (cytosol)
   Genes: (P_canaliculata_contig1960_9820_1 and P_canaliculata_contig1262_3428_1 and P_canaliculata_contig1960_9819_1) or (P_canaliculata_contig15464_6838_1) or (P_canaliculata_contig1127_1630_1) or (P_canaliculata_contig8455_22256_1) or (P_canaliculata_contig249_11863_1) or (P_canaliculata_contig1960_9820_1 and P_canaliculata_contig1262_3428_1) or (P_canaliculata_contig8332_22132_1) or (P_canaliculata_contig3164_13930_1) or (P_canaliculata_contig1960_9819_1) or (P_canaliculata_contig1303_3930_1) or (P_canaliculata_contig8_21680_1) or (P_canaliculata_contig67_20125_1) or (P_canaliculata_contig25308_12047_1)

5. ATP:1-phosphatidyl-1D-myo-inositol-4-phosphate 3-phosphotransferase
   a 1-phosphatidyl-1D-myo-inositol 4-phosphate + ATP -> a 1-phosphatidyl-1D-myo-inositol 3,4-bisphosphate + ADP + H+  (cytosol)
   Genes: P_canaliculata_contig1303_3930_1

6. 1-phosphatidylinositol-4-phosphate 5-kinase
   a 1-phosphatidyl-1D-myo-inositol 4-phosphate + ATP -> a 1-phosphatidyl-1D-myo-inositol 4,5-bisphosphate + ADP + H+  (cytosol)
   Genes: (P_canaliculata_contig42992_16395_1) or (P_canaliculata_contig108_1049_1) or (P_canaliculata_contig12008_2611_1) or (P_canaliculata_contig12008_2611_1 and P_canaliculata_contig108_1049_1) or (P_canaliculata_contig1_6_1) or (P_canaliculata_contig2528_12025_1) or (P_canaliculata_contig39712_15685_1) or (P_canaliculata_contig1326_4207_1) or (P_canaliculata_contig25031_11948_1) or (P_canaliculata_contig5732_18811_1) or (P_canaliculata_contig18538_9344_1) or (P_canaliculata_contig1101_1319_1) or (P_canaliculata_contig1146_1876_1)

7. phosphatidylinositol-3,4-bisphosphate 5-kinase
   a 1-phosphatidyl-1D-myo-inositol 4,5-bisphosphate + ATP -> 1-phosphatidyl-1D-myo-inositol 3,4,5-trisphosphate + ADP + H+  (cytosol)
   Genes: (P_canaliculata_contig10535_730_1 and P_canaliculata_contig22799_11109_1 and P_canaliculata_contig41091_15992_1 and P_canaliculata_contig16738_8230_1) or (P_canaliculata_contig1303_3930_1) or (P_canaliculata_contig1_6_1)

Genes: P_canaliculata_contig30558_13657_1, P_canaliculata_contig11544_1971_1, P_canaliculata_contig2650_12401_1, P_canaliculata_contig14133_5320_1, P_canaliculata_contig12573_3371_1, P_canaliculata_contig17800_9013_1, P_canaliculata_contig11544_1970_1, P_canaliculata_contig5758_18837_1, P_canaliculata_contig12573_3372_1, P_canaliculata_contig11544_1972_1, P_canaliculata_contig3604_14955_1, P_canaliculata_contig6151_19444_1, P_canaliculata_contig7453_21047_1, P_canaliculata_contig708_20590_1, P_canaliculata_contig39369_15633_1, P_canaliculata_contig9425_23441_1, P_canaliculata_contig1303_3930_1, P_canaliculata_contig10535_730_1, P_canaliculata_contig22799_11109_1, P_canaliculata_contig41091_15992_1, P_canaliculata_contig16738_8230_1, P_canaliculata_contig1960_9820_1, P_canaliculata_contig1262_3428_1, P_canaliculata_contig1960_9819_1, P_canaliculata_contig15464_6838_1, P_canaliculata_contig1127_1630_1, P_canaliculata_contig8455_22256_1, P_canaliculata_contig249_11863_1, P_canaliculata_contig8332_22132_1, P_canaliculata_contig3164_13930_1, P_canaliculata_contig8_21680_1, P_canaliculata_contig67_20125_1, P_canaliculata_contig25308_12047_1, P_canaliculata_contig378_15332_1, P_canaliculata_contig11103_1442_1, P_canaliculata_contig27395_12680_1, P_canaliculata_contig6402_19783_1, P_canaliculata_contig32240_14062_1, P_canaliculata_contig23897_11506_1, P_canaliculata_contig1249_3248_1, P_canaliculata_contig2359_11407_1, P_canaliculata_contig349_14678_1, P_canaliculata_contig3429_14569_1, P_canaliculata_contig154_6766_1, P_canaliculata_contig1_6_1, P_canaliculata_contig42992_16395_1, P_canaliculata_contig108_1049_1, P_canaliculata_contig12008_2611_1, P_canaliculata_contig2528_12025_1, P_canaliculata_contig39712_15685_1, P_canaliculata_contig1326_4207_1, P_canaliculata_contig25031_11948_1, P_canaliculata_contig5732_18811_1, P_canaliculata_contig18538_9344_1, P_canaliculata_contig1101_1319_1, P_canaliculata_contig1146_1876_1, P_canaliculata_contig66428_20059_1, P_canaliculata_contig14_5155_1

Subsystem: 3-phosphoinositide biosynthesis